LPS lipid A biosynthesis in Endomicrobium proavitum

Class: Bacterial outer membrane biogenesis. Proteins placed by automatic annotation (unreviewed entries).

Member: glucosamine-1-phosphate N-acetyltransferase (EC 2.3.1.157); UDP-N-acetylglucosamine diphosphorylase (EC 2.7.7.23). Genes: glmU (Epro_1211, A0A0G3WL33)
  alpha-D-glucosamine 1-phosphate + acetyl-CoA = N-acetyl-alpha-D-glucosamine 1-phosphate + CoA + H(+) [RHEA:13725]
  N-acetyl-alpha-D-glucosamine 1-phosphate + UTP + H(+) = UDP-N-acetyl-alpha-D-glucosamine + diphosphate [RHEA:13509]
Member: UDP-3-O-(3-hydroxymyristoyl)glucosamine N-acyltransferase (EC 2.3.1.191). Genes: lpxD (Epro_0449, A0A0G3WHM0)
  a UDP-3-O-[(3R)-3-hydroxyacyl]-alpha-D-glucosamine + a (3R)-hydroxyacyl-[ACP] = a UDP-2-N,3-O-bis[(3R)-3-hydroxyacyl]-alpha-D-glucosamine + holo-[ACP] + H(+) [RHEA:53836]
